# Glutathione metabolism - Pediococcus siamensis
KEGG pathway psis00480
Organism: Pediococcus siamensis (Prokaryotes > Bacteria > Bacilli > Pediococcus)
Genes are placed on KEGG's reference pathway by orthology. The organism may not use every step.
Only part of this genome's gene assignments is listed here.
Class: Metabolism > Metabolism of other amino acids

Reactions:
NADP+ => NADPH. 6-Phospho-D-gluconate + NADP+ <=> D-Ribulose 5-phosphate + CO2 + NADPH + H+ (R01528, EC 1.1.1.44). Catalysed by 6-phosphogluconate dehydrogenase: gndA (ACLJJ6_05725).
NADP+ => NADPH. beta-D-Glucose 6-phosphate + NADP+ <=> D-Glucono-1,5-lactone 6-phosphate + NADPH + H+ (R02736, EC 1.1.1.363, 1.1.1.49). Catalysed by glucose-6-phosphate 1-dehydrogenase: zwf (ACLJJ6_03310).
